Photosynthesis > photophosphorylation > photosystem II > repair and reassembly cycle > protease (FtsH2/8)
Prasinoderma coloniale, MapMan bin assignment (PLAZA 5.0)

Identifier: 1.1.1.4.2
Parent bin: Photosynthesis > photophosphorylation > photosystem II > repair and reassembly cycle

Genes assigned to this bin (1):
- PRCOL_00003779
